Polyketide sugar unit biosynthesis - Fulvitalea axinellae
KEGG pathway fax00523
Organism: Fulvitalea axinellae (Prokaryotes > Bacteria > Bacteroidota > Fulvitalea)
Projected from a reference pathway through KEGG orthologs, so not all of it need apply to this organism.
Class: Metabolism > Metabolism of terpenoids and polyketides

dTDP-L-Rha biosynthesis, Glc-1P => dTDP-L-Rha (module M00793, complete in this genome):
Step 1: D-Glucose 1-phosphate => dTDP-glucose. dTTP + D-Glucose 1-phosphate <=> Diphosphate + dTDP-glucose (R02328, EC 2.7.7.24). Catalysed by glucose-1-phosphate thymidylyltransferase: FUAX_03810, rfbA (FUAX_25010).
Step 2: dTDP-glucose => dTDP-4-oxo-6-deoxy-D-glucose. dTDP-glucose <=> dTDP-4-oxo-6-deoxy-D-glucose + H2O (R06513, EC 4.2.1.46). Catalysed by dTDP-glucose 4,6-dehydratase: FUAX_24790, rfbB (FUAX_25000).
Step 3: dTDP-4-oxo-6-deoxy-D-glucose <=> dTDP-4-dehydro-beta-L-rhamnose (R06514, EC 5.1.3.13). Catalysed by dTDP-4-dehydrorhamnose 3,5-epimerase: rmlC (FUAX_06050).
Step 4: dTDP-4-dehydro-beta-L-rhamnose => dTDP-L-rhamnose. dTDP-L-rhamnose + NADP+ <=> dTDP-4-dehydro-beta-L-rhamnose + NADPH + H+ (R02777, EC 1.1.1.133). Catalysed by dTDP-4-dehydrorhamnose reductase: FUAX_07980.

Modules complete in this genome:
  dTDP-L-Rha biosynthesis, Glc-1P => dTDP-L-Rha (M00793)
